EMBL GEMs Hellea balneolensis DSM 19091: Transport, Outer Membrane
Organism: Hellea balneolensis DSM 19091
9 reactions and 10 genes.
The model file names no subsystems; reactions are grouped by the subsystem or pathway that their identifiers have in BiGG, VMH, KEGG or MetaCyc, so a group may be only a fragment of its pathway.

1. Fe-enterobactin transport via ton system (extracellular)
   Fe-enterobactin [extracellular space] + H+ [periplasm] => H+ [cytosol] + Fe-enterobactin [periplasm]
   Genes: WP_026941926.1 and WP_034388404.1 and WP_051279319.1

2. 4-hydroxyphenylacetate transport via diffusion (extracellular to periplasm)
   4-Hydroxyphenylacetate [extracellular space] <=> 4-Hydroxyphenylacetate [periplasm]

3. KDO(2)-lipid IV A transport via vector (periplasm to extracellular)
   KDO(2)-lipid IV(A) [periplasm] => KDO(2)-lipid IV(A) [extracellular space]

4. Oxalate:Formate antiporter (extracellular to periplasm)
   Oxalate [extracellular space] <=> Oxalate [periplasm]
   Genes: WP_026941929.1 or WP_026942138.1

5. Toluene  outer membrane porin transport
   Toluene [extracellular space] <=> Toluene [periplasm]
   Genes: WP_026941929.1 or WP_026942138.1

6. Novobiocin transport via diffusion (extracellular to periplasm)
   Novobiocin [extracellular space] <=> Novobiocin [periplasm]
   Genes: none (spontaneous)

7. Novobiocin transport via TolC system
   H+ [periplasm] + Novobiocin [periplasm] => H+ [cytosol] + Novobiocin [extracellular space]
   Genes: (WP_051279115.1 and WP_051279117.1 and WP_051279627.1) or (WP_051279115.1 and WP_051279375.1 and WP_051279627.1) or (WP_051279117.1 and WP_051279377.1 and WP_051279627.1)

8. Rifampin transport via diffusion (extracellular to periplasm)
   Rifampin [extracellular space] <=> Rifampin [periplasm]
   Genes: none (spontaneous)

9. Rifampin transport via TolC system
   H+ [periplasm] + Rifampin [periplasm] => H+ [cytosol] + Rifampin [extracellular space]
   Genes: (WP_051279115.1 and WP_051279117.1 and WP_051279627.1) or (WP_051279115.1 and WP_051279375.1 and WP_051279627.1) or (WP_051279117.1 and WP_051279377.1 and WP_051279627.1)

Genes: WP_026941926.1, WP_034388404.1, WP_051279319.1, WP_051279115.1, WP_051279117.1, WP_051279627.1, WP_051279375.1, WP_051279377.1, WP_026941929.1, WP_026942138.1